Organism: Manihot esculenta
Source: PlantRegMap
Method: promoter scan with the factor's binding motif, no further support

Genes with the motif in their promoter (67):
Manes.09G173500, Manes.15G067000, Manes.02G160000, Manes.12G128300, Manes.18G115200, Manes.S080000, Manes.07G108900, Manes.10G137300, Manes.07G029100, Manes.05G123400, Manes.06G013700, Manes.04G052900, Manes.06G078900, Manes.07G018400, Manes.14G087000, Manes.S045600, Manes.17G042100, Manes.18G120100, Manes.01G225500, Manes.03G188200, Manes.02G175800, Manes.18G040800, Manes.16G112400, Manes.08G075800, Manes.06G126900,
Manes.11G072100, Manes.13G080700, Manes.S062100, Manes.15G040800, Manes.15G163400, Manes.15G008900, Manes.15G008800, Manes.01G229700, Manes.18G120900, Manes.13G037200, Manes.03G095800, Manes.08G165300, Manes.12G080400, Manes.17G070400, Manes.16G000600, Manes.S031400, Manes.08G002800, Manes.11G044700, Manes.07G080800, Manes.18G071700, Manes.12G123500, Manes.02G072800, Manes.03G135700, Manes.01G050700, Manes.S013200,
Manes.07G042700, Manes.08G022600, Manes.01G034100, Manes.09G104900, Manes.14G159100, Manes.03G211900, Manes.03G210200, Manes.02G155200, Manes.15G188400, Manes.16G055000, Manes.14G036900, Manes.06G018300, Manes.01G266000, Manes.14G141000, Manes.05G072800, Manes.01G211100, Manes.11G112100

Regulon: Manes.13G014800 targets
